Dimethylallyl diphosphate biosynthesis in Dissulfuribacter thermophilus

Class: Isoprenoid biosynthesis. Proteins placed by automatic annotation (unreviewed entries).

Sub-pathway: dimethylallyl diphosphate from (2E)-4-hydroxy-3-methylbutenyl diphosphate
Step 1 of 1: 4-hydroxy-3-methylbut-2-enyl diphosphate reductase (EC 1.17.7.4). Genes: ispH (DBT_1250, A0A1B9F6J4)
  dimethylallyl diphosphate + 2 oxidized [2Fe-2S]-[ferredoxin] + H2O = (2E)-4-hydroxy-3-methylbut-2-enyl diphosphate + 2 reduced [2Fe-2S]-[ferredoxin] + 2 H(+) [RHEA:24825]
  isopentenyl diphosphate + 2 oxidized [2Fe-2S]-[ferredoxin] + H2O = (2E)-4-hydroxy-3-methylbut-2-enyl diphosphate + 2 reduced [2Fe-2S]-[ferredoxin] + 2 H(+) [RHEA:24488]
